# Lysine biosynthesis - Thiorhodovibrio litoralis
KEGG pathway tlr00300
Organism: Thiorhodovibrio litoralis (Prokaryotes > Bacteria > other Gammaproteobacteria > Thiorhodovibrio)
Derived from the reference map by orthology, which does not show that the pathway is active here.
Class: Metabolism > Amino acid metabolism

[Lysine biosynthesis, succinyl-DAP pathway, aspartate => lysine (module M00016, complete in this genome)]
Step 1: L-Aspartate => 4-Phospho-L-aspartate. ATP + L-Aspartate <=> ADP + 4-Phospho-L-aspartate (R00480, EC 2.7.2.4). Catalysed by aspartate kinase: lysC (Thiosp_03104).
Step 2: 4-Phospho-L-aspartate => L-Aspartate 4-semialdehyde. L-Aspartate 4-semialdehyde + Orthophosphate + NADP+ <=> 4-Phospho-L-aspartate + NADPH + H+ (R02291, EC 1.2.1.11). Catalysed by aspartate-semialdehyde dehydrogenase: asd (Thiosp_02552).
Step 3: L-Aspartate 4-semialdehyde => (2S,4S)-4-Hydroxy-2,3,4,5-tetrahydrodipicolinate. L-Aspartate 4-semialdehyde + Pyruvate <=> (2S,4S)-4-Hydroxy-2,3,4,5-tetrahydrodipicolinate + H2O (R10147, EC 4.3.3.7). Catalysed by 4-hydroxy-tetrahydrodipicolinate synthase: dapA (Thiosp_02819).
Step 4: (2S,4S)-4-Hydroxy-2,3,4,5-tetrahydrodipicolinate => 2,3,4,5-Tetrahydrodipicolinate. 2,3,4,5-Tetrahydrodipicolinate + NAD+ + H2O <=> (2S,4S)-4-Hydroxy-2,3,4,5-tetrahydrodipicolinate + NADH + H+ (R04198, EC 1.17.1.8). Catalysed by 4-hydroxy-tetrahydrodipicolinate reductase: dapB (Thiosp_01566). Alternatively: 2,3,4,5-Tetrahydrodipicolinate + NADP+ + H2O <=> (2S,4S)-4-Hydroxy-2,3,4,5-tetrahydrodipicolinate + NADPH + H+ (R04199, EC 1.17.1.8). Catalysed by 4-hydroxy-tetrahydrodipicolinate reductase: dapB.
Step 5: 2,3,4,5-Tetrahydrodipicolinate => N-Succinyl-2-L-amino-6-oxoheptanedioate. Succinyl-CoA + 2,3,4,5-Tetrahydrodipicolinate + H2O <=> CoA + N-Succinyl-2-L-amino-6-oxoheptanedioate (R04365, EC 2.3.1.117). Catalysed by 2,3,4,5-tetrahydropyridine-2,6-dicarboxylate N-succinyltransferase: dapD (Thiosp_00797).
Step 6: N-Succinyl-2-L-amino-6-oxoheptanedioate <=> N-Succinyl-LL-2,6-diaminoheptanedioate. N-Succinyl-LL-2,6-diaminoheptanedioate + 2-Oxoglutarate <=> N-Succinyl-2-L-amino-6-oxoheptanedioate + L-Glutamate (R04475, EC 2.6.1.17). Catalysed by acetylornithine/N-succinyldiaminopimelate aminotransferase: argD (Thiosp_01581); N-succinyldiaminopimelate aminotransferase: dapL (Thiosp_00798).
Step 7: N-Succinyl-LL-2,6-diaminoheptanedioate => LL-2,6-Diaminoheptanedioate. N-Succinyl-LL-2,6-diaminoheptanedioate + H2O <=> Succinate + LL-2,6-Diaminoheptanedioate (R02734, EC 3.5.1.18). Catalysed by succinyl-diaminopimelate desuccinylase: dapE (Thiosp_00796).
Step 8: LL-2,6-Diaminoheptanedioate <=> meso-2,6-Diaminoheptanedioate (R02735, EC 5.1.1.7). Catalysed by diaminopimelate epimerase: dapF (Thiosp_02809).
Step 9: meso-2,6-Diaminoheptanedioate => L-Lysine. meso-2,6-Diaminoheptanedioate <=> L-Lysine + CO2 (R00451, EC 4.1.1.20). Catalysed by diaminopimelate decarboxylase: lysA (Thiosp_02787).

[Further reactions]
* meso-2,6-Diaminoheptanedioate => UDP-N-acetylmuramoyl-L-alanyl-gamma-D-glutamyl-meso-2,6-diaminopimelate. ATP + UDP-N-acetylmuramoyl-L-alanyl-D-glutamate + meso-2,6-Diaminoheptanedioate <=> ADP + Orthophosphate + UDP-N-acetylmuramoyl-L-alanyl-gamma-D-glutamyl-meso-2,6-diaminopimelate (R02788, EC 6.3.2.13). Catalysed by UDP-N-acetylmuramoyl-L-alanyl-D-glutamate--2,6-diaminopimelate ligase: murE (Thiosp_04644).
* UDP-N-acetylmuramoyl-L-alanyl-gamma-D-glutamyl-meso-2,6-diaminopimelate => UDP-N-acetylmuramoyl-L-alanyl-D-glutamyl-6-carboxy-L-lysyl-D-alanyl-D-alanine. ATP + UDP-N-acetylmuramoyl-L-alanyl-gamma-D-glutamyl-meso-2,6-diaminopimelate + D-Alanyl-D-alanine <=> ADP + Orthophosphate + UDP-N-acetylmuramoyl-L-alanyl-D-glutamyl-6-carboxy-L-lysyl-D-alanyl-D-alanine (R04617, EC 6.3.2.10). Catalysed by UDP-N-acetylmuramoyl-tripeptide--D-alanyl-D-alanine ligase: murF (Thiosp_04643).
* L-Homoserine <=> L-Aspartate 4-semialdehyde. L-Homoserine + NAD+ <=> L-Aspartate 4-semialdehyde + NADH + H+ (R01773, EC 1.1.1.3). Catalysed by homoserine dehydrogenase: hom (Thiosp_02417).
* L-Homoserine <=> L-Aspartate 4-semialdehyde. L-Homoserine + NADP+ <=> L-Aspartate 4-semialdehyde + NADPH + H+ (R01775, EC 1.1.1.3). Catalysed by homoserine dehydrogenase: hom.

[Modules complete in this genome]
* Lysine biosynthesis, succinyl-DAP pathway, aspartate => lysine (M00016)
